EMBL GEMs Bacillus aidingensis DSM 18341: Fatty acid synthesis
Organism: Bacillus aidingensis DSM 18341
3 reactions.
The model file names no subsystems; reactions are grouped by the subsystem or pathway that their identifiers have in BiGG, VMH, KEGG or MetaCyc, so a group may be only a fragment of its pathway.

reaction | equation | compartment | EC | gene rule | PMID
FASC120ACP: Fatty acid biosynthesis (n-C12:0) | Decanoyl-ACP (n-C10:0ACP) + 3 H+ + Malonyl-[acyl-carrier protein] + 2 NADPH -> Acyl carrier protein + CO2 + Dodecanoyl-ACP (n-C12:0ACP) + H2O + 2 NADP+ | cytosol | - | - | -
FASC161ACP: Fatty acid biosynthesis (n-C16:1) | 2 H+ + Malonyl-[acyl-carrier protein] + Myristoyl-ACP (n-C14:0ACP) + NADPH -> Acyl carrier protein + CO2 + H2O + Cis-hexadec-9-enoyl-[acyl-carrier protein] (n-C16:1) + NADP+ | cytosol | - | - | -
FASC181ACP: Fatty acid biosynthesis (n-C18:1) | 2 H+ + Malonyl-[acyl-carrier protein] + NADPH + Palmitoyl-ACP (n-C16:0ACP) -> Acyl carrier protein + CO2 + H2O + NADP+ + Cis-octadec-11-enoyl-[acyl-carrier protein] (n-C18:1) | cytosol | - | - | -